L-phenylalanine biosynthesis in Salmonella bongori serovar 66:z41:- str. SA19983605

Class: Amino-acid biosynthesis. Proteins placed by automatic annotation (unreviewed entries).

Sub-pathway: phenylpyruvate from prephenate
Step 1 of 1: prephenate dehydratase (EC 4.2.1.51); chorismate mutase (EC 5.4.99.5). Genes: LFZ56_05625 (A0A248K6W9)
  prephenate + H(+) = 3-phenylpyruvate + CO2 + H2O [RHEA:21648]
  chorismate = prephenate [RHEA:13897]
